Organism: Motacilla alba. Proteins placed by automatic annotation (unreviewed entries).

Sub-pathway: AMP from adenosine
Step 1 of 1: adenosine kinase (EC 2.7.1.20). Genes: Adk (MOTALB_R03650, A0A7K5BKJ6)
  adenosine + ATP = AMP + ADP + H(+) [RHEA:20824]

Pathway: AMP biosynthesis via salvage pathway (purine metabolism) in Motacilla alba.
